Phytoene biosynthesis in Actinopolyspora mortivallis

Class: Carotenoid biosynthesis. Proteins placed by automatic annotation (unreviewed entries).

Other members. Genes: CEP50_13970 (A0A2T0GUE4), CEP50_14075 (A0A2T0GUF3)
